Organism: Candidatus Kuenenia stuttgartensis. Proteins placed by automatic annotation (unreviewed entries).

Sub-pathway: L-histidine from 5-phospho-alpha-D-ribose 1-diphosphate
Step 1 of 9: ATP phosphoribosyltransferase (EC 2.4.2.17). Genes: hisG (KSMBR1_1030, Q1Q1F2)
  1-(5-phospho-beta-D-ribosyl)-ATP + diphosphate = 5-phospho-alpha-D-ribose 1-diphosphate + ATP [RHEA:18473]
Step 3 of 9: phosphoribosyl-AMP cyclohydrolase (EC 3.5.4.19); phosphoribosyl-ATP diphosphatase (EC 3.6.1.31). Genes: hisIE (KSMBR1_1519, Q1PZK9)
  1-(5-phospho-beta-D-ribosyl)-5'-AMP + H2O = 1-(5-phospho-beta-D-ribosyl)-5-[(5-phospho-beta-D-ribosylamino)methylideneamino]imidazole-4-carboxamide [RHEA:20049]
  1-(5-phospho-beta-D-ribosyl)-ATP + H2O = 1-(5-phospho-beta-D-ribosyl)-5'-AMP + diphosphate + H(+) [RHEA:22828]
Step 4 of 9: 1-(5-phosphoribosyl)-5-[(5-phosphoribosylamino)methylideneamino]imidazole-4-carboxamide isomerase (EC 5.3.1.16). Genes: hisA (KSMBR1_2615, A0A2C9CHB5)
  1-(5-phospho-beta-D-ribosyl)-5-[(5-phospho-beta-D-ribosylamino)methylideneamino]imidazole-4-carboxamide = 5-[(5-phospho-1-deoxy-D-ribulos-1-ylimino)methylamino]-1-(5-phospho-beta-D-ribosyl)imidazole-4-carboxamide [RHEA:15469]
Step 5 of 9: imidazole glycerol-phosphate synthase (EC 4.3.2.10). Genes: hisF (KSMBR1_2387, Q1PW61)
  5-[(5-phospho-1-deoxy-D-ribulos-1-ylimino)methylamino]-1-(5-phospho-beta-D-ribosyl)imidazole-4-carboxamide + L-glutamine = D-erythro-1-(imidazol-4-yl)glycerol 3-phosphate + 5-amino-1-(5-phospho-beta-D-ribosyl)imidazole-4-carboxamide + L-glutamate + H(+) [RHEA:24793]
Step 5 of 9: imidazole glycerol-phosphate synthase (EC 4.3.2.10); glutaminase (EC 3.5.1.2). Genes: hisH (KSMBR1_2614, A0A2C9CHE2)
  5-[(5-phospho-1-deoxy-D-ribulos-1-ylimino)methylamino]-1-(5-phospho-beta-D-ribosyl)imidazole-4-carboxamide + L-glutamine = D-erythro-1-(imidazol-4-yl)glycerol 3-phosphate + 5-amino-1-(5-phospho-beta-D-ribosyl)imidazole-4-carboxamide + L-glutamate + H(+) [RHEA:24793]
  L-glutamine + H2O = L-glutamate + NH4(+) [RHEA:15889]
Step 6 of 9: imidazoleglycerol-phosphate dehydratase (EC 4.2.1.19). Genes: hisB (KSMBR1_1068, A0A2C9CCZ3)
  D-erythro-1-(imidazol-4-yl)glycerol 3-phosphate = 3-(imidazol-4-yl)-2-oxopropyl phosphate + H2O [RHEA:11040]
Step 7 of 9: histidinol-phosphate transaminase (EC 2.6.1.9). Genes: hisC (KSMBR1_0735, A0A2C9CC12)
  L-histidinol phosphate + 2-oxoglutarate = 3-(imidazol-4-yl)-2-oxopropyl phosphate + L-glutamate [RHEA:23744]
Step 9 of 9: histidinol dehydrogenase (EC 1.1.1.23). Genes: hisD (KSMBR1_0736, A0A2C9CET4)
  L-histidinol + 2 NAD(+) + H2O = L-histidine + 2 NADH + 3 H(+) [RHEA:20641]

Pathway: L-histidine biosynthesis (amino-acid biosynthesis) in Candidatus Kuenenia stuttgartensis.
